Tryptophan metabolism in Paenibacillus timonensis
Subsystem of 225915.5 (emmamglass/ProbioticsAndWomensHealth), a genome-scale metabolic model of Paenibacillus timonensis. It holds 10 reactions and 15 genes.
The model file names no subsystems; reactions are grouped by the subsystem or pathway that their identifiers have in BiGG, VMH, KEGG or MetaCyc, so a group may be only a fragment of its pathway.
Gene identifiers with a prefix, such as pxl:BS614_07245, appear to be sequence matches in KEGG and can belong to other species.

reaction | equation | compartment | EC | gene rule | PMID
Indole Acetamide Hydrolase | Indole-3-acetamide + H2O → Indoleacetate + NH3 | cytosol | 3.5.1.4 | pxl:BS614_07245 or pste:PSTEL_07565 or fbt:D770_25305 or pjd:Pjdr2_5004 or lagg:B0E33_10030 or vei:Veis_0353 | -
Indole-3-acetaldehyde:NAD+ oxidoreductase | Indoleacetaldehyde + H2O + NAD ⇌ NADH + 2 H+ + Indoleacetate | cytosol | 1.2.1.3 | plut:EI981_02340 | -
Arylformamidase | N-Formylkynurenine + H2O ⇌ L-Kynurenine + Formate + H+ | cytosol | 3.5.1.9 | ppac:PAP_08125 | -
Aryl-formylamine amidohydrolase | 5-Hydroxy-N-formylkynurenine + H2O ⇌ 5-Hydroxykynurenine + Formate + H+ | cytosol | 3.5.1.9 | ppac:PAP_08125 | -
N-Formylanthranilate amidohydrolase | Formylanthranilate + H2O ⇌ Anthranilate + Formate + H+ | cytosol | 3.5.1.9 | ppac:PAP_08125 | -
Indole-3-acetamide hydro-lyase | Indole-3-acetamide ⇌ 3-Indoleacetonitrile + H2O | cytosol | 4.2.1.84 | pdx:Psed_1630 | -
Hydorogen-peroxide:hydrogen-peroxide oxidoreductase | 2 3-Hydroxyanthranilate + 4 O2 → 2 O2- + Cinnavalininate + 2 H2O2 + 2 H+ | cytosol | 1.11.1.21, 1.11.1.6 | plut:EI981_27020 or rsa:RSal33209_0845 | -
Acetyl-CoA:aralkylamine N-acetyltransferase | Serotonin + Acetyl-CoA → N-Acetylserotonin + CoA + H+ | cytosol | 2.3.1.87 | daf:Desaf_0496 or hao:PCC7418_3859 | -
2-Aminomuconate Aminohydrolase | o-Aminomuconate + H2O → 4-Oxalocrotonate + NH3 | cytosol | 3.5.99.5 | sufl:FIL70_14010 or amyc:CU254_17670 | -
5-Hydroxyindoleacetaldehyde:NAD+ oxidoreductase | 5-Hydroxyindoleacetaldehyde + H2O + NAD ⇌ 5-Hydroxyindoleacetate + NADH + 2 H+ | cytosol | 1.2.1.3 | plut:EI981_02340 | -

Genes: pxl:BS614_07245, pste:PSTEL_07565, fbt:D770_25305, pjd:Pjdr2_5004, lagg:B0E33_10030, vei:Veis_0353, ppac:PAP_08125, pdx:Psed_1630, plut:EI981_27020, rsa:RSal33209_0845, daf:Desaf_0496, hao:PCC7418_3859, sufl:FIL70_14010, amyc:CU254_17670, plut:EI981_02340